# Amino sugar and nucleotide sugar metabolism - Salvia miltiorrhiza (redroot sage)
KEGG pathway smil00520
Organism: Salvia miltiorrhiza (redroot sage) (Eukaryotes > Plants > Eudicots > Mint family)
Derived from the reference map by orthology, which does not show that the pathway is active here.
Only part of this genome's gene assignments is listed here.
Class: Metabolism > Glycan biosynthesis and metabolism

UDP-Glc biosynthesis, Glc => UDP-Glc (module M00549, complete in this genome)
1. alpha-D-Glucose => alpha-D-Glucose 6-phosphate. ATP + alpha-D-Glucose <=> ADP + alpha-D-Glucose 6-phosphate (R01786, EC 2.7.1.1). Catalysed by hexokinase: 131001790, 131007101, 131007136, 131011081, 131013177.
2. alpha-D-Glucose 6-phosphate <=> D-Glucose 1-phosphate. D-Glucose 1-phosphate <=> alpha-D-Glucose 6-phosphate (R00959, EC 5.4.2.2). Catalysed by phosphoglucomutase: 130993542, 130995931.
3. D-Glucose 1-phosphate <=> UDP-glucose. UTP + D-Glucose 1-phosphate <=> Diphosphate + UDP-glucose (R00289, EC 2.7.7.64, 2.7.7.9). Catalysed by UTP--glucose-1-phosphate uridylyltransferase: 131022171; UDP-sugar pyrophosphorylase: 131011810.

UDP-GlcNAc biosynthesis, eukaryotes, Fru-6P => UDP-GlcNAc (module M00892, complete in this genome)
1. D-Fructose 6-phosphate => D-Glucosamine 6-phosphate. L-Glutamine + D-Fructose 6-phosphate <=> L-Glutamate + D-Glucosamine 6-phosphate (R00768, EC 2.6.1.16). Catalysed by glutamine---fructose-6-phosphate transaminase (isomerizing): 131006917, 131022346.
2. D-Glucosamine 6-phosphate => N-Acetyl-D-glucosamine 6-phosphate. Reaction R02058.
3. N-Acetyl-D-glucosamine 6-phosphate <=> N-Acetyl-alpha-D-glucosamine 1-phosphate (R08193, EC 5.4.2.3). Catalysed by phosphoacetylglucosamine mutase: 131025748.
4. N-Acetyl-alpha-D-glucosamine 1-phosphate => UDP-N-acetyl-alpha-D-glucosamine. UTP + N-Acetyl-alpha-D-glucosamine 1-phosphate <=> Diphosphate + UDP-N-acetyl-alpha-D-glucosamine (R00416, EC 2.7.7.23). Catalysed by UDP-N-acetylglucosamine/UDP-N-acetylgalactosamine diphosphorylase: 131026258.

GDP-Man biosynthesis, Man => GDP-Man (module M01015, complete in this genome)
1. D-Mannose => D-Mannose 6-phosphate. ATP + D-Mannose <=> ADP + D-Mannose 6-phosphate (R01326, EC 2.7.1.1). Catalysed by hexokinase: 131001790, 131007101, 131007136, 131011081, 131013177.
2. D-Mannose 6-phosphate <=> D-Mannose 1-phosphate (R01818, EC 5.4.2.8). Catalysed by phosphomannomutase: 131020713.
3. D-Mannose 1-phosphate <=> GDP-mannose. GTP + D-Mannose 1-phosphate <=> Diphosphate + GDP-mannose (R00885, EC 2.7.7.13). Catalysed by mannose-1-phosphate guanylyltransferase: 130999274, 130999352.

UDP-GlcA biosynthesis, myo-inositol => GlcA => UDP-GlcA (module M00994, complete in this genome)
1. myo-Inositol => D-Glucuronate. myo-Inositol + Oxygen <=> D-Glucuronate + H2O (R01184, EC 1.13.99.1). Catalysed by inositol oxygenase: 130988526.
2. D-Glucuronate => D-Glucuronate 1-phosphate. ATP + D-Glucuronate <=> ADP + D-Glucuronate 1-phosphate (R01476, EC 2.7.1.43). Catalysed by glucuronokinase: 131008711.
3. D-Glucuronate 1-phosphate <=> UDP-glucuronate. UTP + D-Glucuronate 1-phosphate <=> Diphosphate + UDP-glucuronate (R01381, EC 2.7.7.64). Catalysed by UDP-sugar pyrophosphorylase: 131011810.

GDP-L-Fuc biosynthesis, L-Fuc => GDP-L-Fuc (module M01001, complete in this genome)
1. L-Fucose => L-Fucose 1-phosphate. ATP + L-Fucose <=> ADP + L-Fucose 1-phosphate (R03161, EC 2.7.1.52). Catalysed by fucokinase / fucose-1-phosphate guanylyltransferase: 130997336.
2. L-Fucose 1-phosphate <=> GDP-L-fucose. GTP + L-Fucose 1-phosphate <=> Diphosphate + GDP-L-fucose (R01951, EC 2.7.7.30). Catalysed by fucokinase / fucose-1-phosphate guanylyltransferase: 130997336.

Further reactions
  N-Acetyl-alpha-D-galactosamine 1-phosphate <=> UDP-N-acetyl-D-galactosamine. UTP + N-Acetyl-alpha-D-galactosamine 1-phosphate <=> Diphosphate + UDP-N-acetyl-D-galactosamine (R10183, EC 2.7.7.83). Catalysed by UDP-N-acetylglucosamine/UDP-N-acetylgalactosamine diphosphorylase: 131026258.
  UDP-glucuronate => UDP-D-xylose. UDP-glucuronate <=> UDP-D-xylose + CO2 (R01384, EC 4.1.1.35). Catalysed by UDP-glucuronate decarboxylase: 130987303, 130995905.
  alpha-D-Galactose 1-phosphate <=> UDP-alpha-D-galactose. UDP-glucose + alpha-D-Galactose 1-phosphate <=> D-Glucose 1-phosphate + UDP-alpha-D-galactose (R00955, EC 2.7.7.12). Catalysed by UDPglucose--hexose-1-phosphate uridylyltransferase: 131022160.
  beta-L-Arabinose 1-phosphate <=> UDP-L-arabinose. UTP + beta-L-Arabinose 1-phosphate <=> Diphosphate + UDP-L-arabinose (R03077, EC 2.7.7.64). Catalysed by UDP-sugar pyrophosphorylase: 131011810.
  UDP-glucuronate <=> UDP-D-galacturonate (R01385, EC 5.1.3.6). Catalysed by UDP-glucuronate 4-epimerase: 130986740, 131005024, 131014426, 131022038, 131025707.
  Chitin => N-Acetyl-D-glucosamine. Chitin + H2O <=> N-Acetyl-D-glucosamine + Chitin (R01206, EC 3.2.1.14). Catalysed by chitinase: 130987563, 130988122, 130999795, 131014598.
  D-Glucosamine => D-Glucosamine 6-phosphate. ATP + D-Glucosamine <=> ADP + D-Glucosamine 6-phosphate (R01961, EC 2.7.1.1). Catalysed by hexokinase: 131001790, 131007101, 131007136, 131011081, 131013177.
  Chitin => Chitobiose. Chitin + H2O <=> Chitobiose + Chitin (R02334, EC 3.2.1.14). Catalysed by chitinase: 130987563, 130988122, 130999795, 131014598.
  Chitobiose => N-Acetyl-D-glucosamine. Chitobiose + H2O <=> 2 N-Acetyl-D-glucosamine (R00022, EC 3.2.1.52). Catalysed by hexosaminidase: 131015915, 131015928, 131022174.
  alpha-D-Glucose 6-phosphate <=> beta-D-Fructose 6-phosphate (R02740, EC 5.3.1.9). Catalysed by glucose-6-phosphate isomerase: 130992575.
  alpha-D-Glucose 6-phosphate <=> D-Fructose 6-phosphate (R13199, EC 5.3.1.9). Catalysed by glucose-6-phosphate isomerase: 130992575.
  D-Glucose 1-phosphate <=> ADP-glucose. ATP + D-Glucose 1-phosphate <=> Diphosphate + ADP-glucose (R00948, EC 2.7.7.27). Catalysed by glucose-1-phosphate adenylyltransferase: 130991526, 131005374.
  UDP-glucose => UDP-6-sulfoquinovose. UDP-glucose + Sulfite <=> UDP-6-sulfoquinovose + H2O (R05775, EC 3.13.1.1). Catalysed by UDP-sulfoquinovose synthase: 131015374.
  UDP-L-arabinose <=> UDP-L-arabinofuranose (R09009, EC 5.4.99.30). Catalysed by reversibly glycosylated polypeptide / UDP-arabinopyranose mutase: 130995954, 131020165.
  GDP-mannose <=> GDP-L-galactose (R00889, EC 5.1.3.18). Catalysed by GDP-D-mannose 3', 5'-epimerase: 130991312.
  GDP-mannose <=> GDP-L-gulose (R07672, EC 5.1.3.18). Catalysed by GDP-D-mannose 3', 5'-epimerase: 130991312.
  alpha-D-Galactose 1-phosphate <=> UDP-alpha-D-galactose. UTP + alpha-D-Galactose 1-phosphate <=> Diphosphate + UDP-alpha-D-galactose (R00502, EC 2.7.7.64). Catalysed by UDP-sugar pyrophosphorylase: 131011810.
  UDP-D-galacturonate => Pectin. n UDP-D-galacturonate <=> n UDP + Pectin (R05191, EC 2.4.1.43). Catalysed by alpha-1,4-galacturonosyltransferase: 130985960, 130988670, 130989182, 130999509, 131009215, 131010571.
  D-Fructose => D-Fructose 6-phosphate. ATP + D-Fructose <=> ADP + D-Fructose 6-phosphate (R00760, EC 2.7.1.1). Catalysed by hexokinase: 131001790, 131007101, 131007136, 131011081, 131013177.
  alpha-D-Xylose 1-phosphate <=> UDP-D-xylose. UTP + alpha-D-Xylose 1-phosphate <=> Diphosphate + UDP-D-xylose (R01471, EC 2.7.7.64). Catalysed by UDP-sugar pyrophosphorylase: 131011810.
  N-Acetyl-D-galactosamine => N-Acetyl-alpha-D-galactosamine 1-phosphate. N-Acetyl-D-galactosamine + ATP <=> N-Acetyl-alpha-D-galactosamine 1-phosphate + ADP (R08967, EC 2.7.1.157). Catalysed by N-acetylgalactosamine kinase: 131021044.

Modules complete in this genome
  UDP-Glc biosynthesis, Glc => UDP-Glc (M00549)
  UDP-GlcNAc biosynthesis, eukaryotes, Fru-6P => UDP-GlcNAc (M00892)
  UDP-L-Ara biosynthesis, L-Ala => UDP-L-Ala (M00998)
  UDP-Xyl/L-Ara biosynthesis, UDP-Glc => UDP-Xyl => UDP-L-Ala (M00997)
  UDP-GlcA/GalA biosynthesis, UDP-Glc => UDP-GlcA => UDP-GalA (M00999)
  UDP-GlcA biosynthesis, myo-inositol => GlcA => UDP-GlcA (M00994)
  UDP-GlcNAc biosynthesis, GlcNAc => UDP-GlcNAc (M01003)
  GDP-Man biosynthesis, Man => GDP-Man (M01015)
  GDP-L-Fuc biosynthesis, L-Fuc => GDP-L-Fuc (M01001)
  GDP-Man biosynthesis, Fru-6P => GDP-Man (M01000)
